A KEGG organism pathway
Organism: Colletes gigas (Eukaryotes > Animals > Insects > Hymenoptera)
The steps and any description are KEGG's general ones. This genome's genes are matched to them by orthology.

## Reaction sequence 1
Step 1: Uracil <=> 5,6-Dihydrouracil. 5,6-Dihydrouracil + NADP+ <=> Uracil + NADPH + H+ (R00978, EC 1.3.1.2). Catalysed by dihydropyrimidine dehydrogenase (NADP+): su(r) (122401837).
Step 2: 5,6-Dihydrouracil <=> 3-Ureidopropionate. 5,6-Dihydrouracil + H2O <=> 3-Ureidopropionate (R02269, EC 3.5.2.2). Catalysed by dihydropyrimidinase: CRMP (122397990).
Step 3: 3-Ureidopropionate => beta-Alanine. 3-Ureidopropionate + H2O <=> beta-Alanine + CO2 + Ammonia (R00905, EC 3.5.1.6). Catalysed by beta-ureidopropionase: pyd3 (122403928).
Step 4: New starting compound: Thymine <=> (R)-5,6-Dihydrothymine. (R)-5,6-Dihydrothymine + NADP+ <=> Thymine + NADPH + H+ (R01415, EC 1.3.1.2). Catalysed by dihydropyrimidine dehydrogenase (NADP+): su(r).
Step 5: (R)-5,6-Dihydrothymine <=> (R)-3-Ureidoisobutyrate. (R)-5,6-Dihydrothymine + H2O <=> (R)-3-Ureidoisobutyrate (R03055, EC 3.5.2.2). Catalysed by dihydropyrimidinase: CRMP.
Step 6: (R)-3-Ureidoisobutyrate => (R)-3-Amino-2-methylpropanoate. (R)-3-Ureidoisobutyrate + H2O <=> (R)-3-Amino-2-methylpropanoate + CO2 + Ammonia (R04666, EC 3.5.1.6). Catalysed by beta-ureidopropionase: pyd3.

## Reaction sequence 2
Step 1: UMP <=> UDP. ATP + UMP <=> ADP + UDP (R00158, EC 2.7.4.14). Catalysed by UMP-CMP kinase: Dak1 (122401474).
Step 2: UDP <=> UTP. ATP + UDP <=> ADP + UTP (R00156, EC 2.7.4.6). Catalysed by nucleoside-diphosphate kinase: awd (122395378), nmdyn-D7 (122400842), 122400884.
Step 3: UTP => CTP. ATP + UTP + Ammonia <=> ADP + Orthophosphate + CTP (R00571, EC 6.3.4.2). Catalysed by CTP synthase: Ctps (122396444). Alternatively: ATP + UTP + L-Glutamine + H2O <=> ADP + Orthophosphate + CTP + L-Glutamate (R00573, EC 6.3.4.2). Catalysed by CTP synthase: Ctps.
Step 4: CTP <=> CDP. ATP + CDP <=> ADP + CTP (R00570, EC 2.7.4.6). Catalysed by nucleoside-diphosphate kinase: awd, nmdyn-D7, 122400884.

## Reaction sequence 3
Step 1: ADP => dADP. dADP + Thioredoxin disulfide + H2O <=> Thioredoxin + ADP (R02017, EC 1.17.4.1). Catalysed by ribonucleoside-diphosphate reductase subunit M1: RnrL (122400407); ribonucleoside-diphosphate reductase subunit M2: RnrS (122405231).
Step 2: dADP => dATP. ATP + dADP <=> ADP + dATP (R01137, EC 2.7.4.6). Catalysed by nucleoside-diphosphate kinase: awd, nmdyn-D7, 122400884.
Step 3: New starting compound: GDP => dGDP. dGDP + Thioredoxin disulfide + H2O <=> GDP + Thioredoxin (R02019, EC 1.17.4.1). Catalysed by ribonucleoside-diphosphate reductase subunit M1: RnrL; ribonucleoside-diphosphate reductase subunit M2: RnrS.
Step 4: dGDP => dGTP. ATP + dGDP <=> ADP + dGTP (R01857, EC 2.7.4.6). Catalysed by nucleoside-diphosphate kinase: awd, nmdyn-D7, 122400884.
Step 5: New starting compound: CDP => dCDP. dCDP + Thioredoxin disulfide + H2O <=> Thioredoxin + CDP (R02024, EC 1.17.4.1). Catalysed by ribonucleoside-diphosphate reductase subunit M1: RnrL; ribonucleoside-diphosphate reductase subunit M2: RnrS.
Step 6: dCDP <=> dCTP. ATP + dCDP <=> ADP + dCTP (R02326, EC 2.7.4.6). Catalysed by nucleoside-diphosphate kinase: awd, nmdyn-D7, 122400884.
Step 7: New starting compound: UDP => dUDP. dUDP + Thioredoxin disulfide + H2O <=> Thioredoxin + UDP (R02018, EC 1.17.4.1). Catalysed by ribonucleoside-diphosphate reductase subunit M1: RnrL; ribonucleoside-diphosphate reductase subunit M2: RnrS.
Step 8: dUDP <=> dUTP. ATP + dUDP <=> ADP + dUTP (R02331, EC 2.7.4.6). Catalysed by nucleoside-diphosphate kinase: awd, nmdyn-D7, 122400884.

## Reaction sequence 4
Step 1: L-Glutamine => Carbamoyl phosphate. 2 ATP + L-Glutamine + HCO3- + H2O <=> 2 ADP + Orthophosphate + L-Glutamate + Carbamoyl phosphate (R00575, EC 6.3.5.5). Catalysed by carbamoyl-phosphate synthase / aspartate carbamoyltransferase / dihydroorotase: rudimentary (122401733).
Step 2: Carbamoyl phosphate => N-Carbamoyl-L-aspartate. Carbamoyl phosphate + L-Aspartate <=> Orthophosphate + N-Carbamoyl-L-aspartate (R01397, EC 2.1.3.2). Catalysed by carbamoyl-phosphate synthase / aspartate carbamoyltransferase / dihydroorotase: rudimentary.
Step 3: N-Carbamoyl-L-aspartate <=> (S)-Dihydroorotate. (S)-Dihydroorotate + H2O <=> N-Carbamoyl-L-aspartate (R01993, EC 3.5.2.3). Catalysed by carbamoyl-phosphate synthase / aspartate carbamoyltransferase / dihydroorotase: rudimentary.
Step 4: (S)-Dihydroorotate <=> Orotate. (S)-Dihydroorotate + Quinone <=> Orotate + Hydroquinone (R01868, EC 1.3.5.2). Catalysed by dihydroorotate dehydrogenase: Dhod (122394884).
Step 5: Orotate + 5-Phospho-alpha-D-ribose 1-diphosphate <=> Orotidine 5'-phosphate. Orotidine 5'-phosphate + Diphosphate <=> Orotate + 5-Phospho-alpha-D-ribose 1-diphosphate (R01870, EC 2.4.2.10). Catalysed by uridine monophosphate synthetase: r-l (122396069).
Step 6: Orotidine 5'-phosphate => UMP. Orotidine 5'-phosphate <=> UMP + CO2 (R00965, EC 4.1.1.23). Catalysed by uridine monophosphate synthetase: r-l.

## Reaction sequence 5 (genes listed for only part of it)
Step 1: UDP => dUDP. Reaction R02018 (RnrL, RnrS), as in step 7 of reaction sequence 3.
Step 2: dUDP <=> dUTP. Reaction R02331 (awd, nmdyn-D7, 122400884), as in step 8 of reaction sequence 3.
Step 3: dUTP => dUMP. Reaction R02100. No gene is listed for this step.
Step 4: dUMP => dTMP. dUMP + 5,10-Methylenetetrahydrofolate <=> Dihydrofolate + dTMP (R02101, EC 2.1.1.45). Catalysed by thymidylate synthase: Ts (122402322).
Step 5: dTMP => dTDP. ATP + dTMP <=> ADP + dTDP (R02094, EC 2.7.4.9). Catalysed by dTMP kinase: 122398305.
Step 6: dTDP <=> dTTP. ATP + dTDP <=> ADP + dTTP (R02093, EC 2.7.4.6). Catalysed by nucleoside-diphosphate kinase: awd, nmdyn-D7, 122400884.

## Further reactions
  UMP => Uridine. UMP + H2O <=> Uridine + Orthophosphate (R00963, EC 3.1.3.5). Catalysed by 5'-nucleotidase: Nt5b (122405475); 5'-nucleotidase: 122402499.
  Uridine => UMP. ATP + Uridine <=> ADP + UMP (R00964, EC 2.7.1.48). Catalysed by uridine kinase: Uck (122398480), l(2)k01209 (122401971).
  Uracil <=> Pseudouridine 5'-phosphate. Uracil + D-Ribose 5-phosphate <=> Pseudouridine 5'-phosphate + H2O (R01055, EC 4.2.1.70). Catalysed by pseudouridylate synthase / pseudouridine kinase: 122403669.
  Uridine => UMP. UTP + Uridine <=> UDP + UMP (R00967). Catalysed by uridine kinase: Uck, l(2)k01209.
  Uridine => UMP. GTP + Uridine <=> GDP + UMP (R00968, EC 2.7.1.48). Catalysed by uridine kinase: Uck, l(2)k01209.
  Uridine => UMP. ITP + Uridine <=> IDP + UMP (R00970). Catalysed by uridine kinase: Uck, l(2)k01209.
  Uridine <=> Uracil. Uridine + Orthophosphate <=> Uracil + alpha-D-Ribose 1-phosphate (R01876, EC 2.4.2.3). Catalysed by uridine phosphorylase: 122404595.
  Uridine => UMP. dGTP + Uridine <=> dGDP + UMP (R01880). Catalysed by uridine kinase: Uck, l(2)k01209.
  Uridine => UMP. dTTP + Uridine <=> dTDP + UMP (R02097). Catalysed by uridine kinase: Uck, l(2)k01209.
  Uridine => UMP. dCTP + Uridine <=> dCDP + UMP (R02327). Catalysed by uridine kinase: Uck, l(2)k01209.
  Uridine => UMP. dUTP + Uridine <=> dUDP + UMP (R02332). Catalysed by uridine kinase: Uck, l(2)k01209.
  UDP => UMP. UDP + H2O <=> UMP + Orthophosphate (R00155, EC 3.6.1.6). Catalysed by ectonucleoside triphosphate diphosphohydrolase 5/6: NTPase (122397171); soluble calcium-activated nucleotidase 1: 122401861.
  dUMP => dUDP. ATP + dUMP <=> ADP + dUDP (R02098, EC 2.7.4.9). Catalysed by dTMP kinase: 122398305.
  dUMP => Deoxyuridine. dUMP + H2O <=> Deoxyuridine + Orthophosphate (R02102, EC 3.1.3.5, 3.1.3.89). Catalysed by 5'-nucleotidase: Nt5b; 5'-deoxynucleotidase: 122396796; 5'-nucleotidase: 122402499.
  Deoxyuridine => dUMP. ATP + Deoxyuridine <=> ADP + dUMP (R02099, EC 2.7.1.145). Catalysed by deoxynucleoside kinase: dnk (122398991).
  Deoxyuridine <=> Uracil. Deoxyuridine + Orthophosphate <=> Uracil + 2-Deoxy-D-ribose 1-phosphate (R02484, EC 2.4.2.3). Catalysed by uridine phosphorylase: 122404595.
  dTMP => Thymidine. dTMP + H2O <=> Thymidine + Orthophosphate (R01569, EC 3.1.3.5, 3.1.3.89). Catalysed by 5'-nucleotidase: Nt5b; 5'-deoxynucleotidase: 122396796; 5'-nucleotidase: 122402499.
  Thymidine => dTMP. ATP + Thymidine <=> ADP + dTMP (R01567, EC 2.7.1.145). Catalysed by deoxynucleoside kinase: dnk.
  Cytidine => CMP. ATP + Cytidine <=> ADP + CMP (R00513, EC 2.7.1.48). Catalysed by uridine kinase: Uck, l(2)k01209.
  CMP => Cytidine. CMP + H2O <=> Cytidine + Orthophosphate (R00511, EC 3.1.3.5, 3.1.3.91). Catalysed by 5'-nucleotidase: Nt5b; 5'-nucleotidase: 122402499; 7-methylguanosine nucleotidase: cN-IIIB (122399136).
  Cytidine => CMP. UTP + Cytidine <=> UDP + CMP (R00516). Catalysed by uridine kinase: Uck, l(2)k01209.
  CMP <=> CDP. ATP + CMP <=> ADP + CDP (R00512, EC 2.7.4.14). Catalysed by UMP-CMP kinase: Dak1.
  dCMP => dUMP. dCMP + H2O <=> dUMP + Ammonia (R01663, EC 3.5.4.12). Catalysed by dCMP deaminase: 122399454.
  dCMP => Deoxycytidine. dCMP + H2O <=> Deoxycytidine + Orthophosphate (R01664, EC 3.1.3.5, 3.1.3.89). Catalysed by 5'-nucleotidase: Nt5b; 5'-deoxynucleotidase: 122396796; 5'-nucleotidase: 122402499.
  Deoxycytidine => dCMP. ATP + Deoxycytidine <=> ADP + dCMP (R01666, EC 2.7.1.145). Catalysed by deoxynucleoside kinase: dnk.
  dCMP <=> dCDP. ATP + dCMP <=> ADP + dCDP (R01665, EC 2.7.4.14). Catalysed by UMP-CMP kinase: Dak1.
  2'-Deoxy-5-hydroxymethylcytidine-5'-diphosphate => 2'-Deoxy-5-hydroxymethylcytidine-5'-triphosphate. 2'-Deoxy-5-hydroxymethylcytidine-5'-diphosphate + ATP <=> 2'-Deoxy-5-hydroxymethylcytidine-5'-triphosphate + ADP (R00139, EC 2.7.4.6). Catalysed by nucleoside-diphosphate kinase: awd, nmdyn-D7, 122400884.
  Deoxycytidine => Deoxyuridine. Deoxycytidine + H2O <=> Deoxyuridine + Ammonia (R02485, EC 3.5.4.5). Catalysed by cytidine deaminase: 122397133.
  Cytidine => CMP. GTP + Cytidine <=> GDP + CMP (R00517, EC 2.7.1.48). Catalysed by uridine kinase: Uck, l(2)k01209.
  Cytidine => CMP. dATP + Cytidine <=> dADP + CMP (R01548). Catalysed by uridine kinase: Uck, l(2)k01209.
  Cytidine => Uridine. Cytidine + H2O <=> Uridine + Ammonia (R01878, EC 3.5.4.5). Catalysed by cytidine deaminase: 122397133.
  Cytidine => CMP. dGTP + Cytidine <=> dGDP + CMP (R02091). Catalysed by uridine kinase: Uck, l(2)k01209.
  Cytidine => CMP. dCTP + Cytidine <=> dCDP + CMP (R02371). Catalysed by uridine kinase: Uck, l(2)k01209.
  Cytidine => CMP. dUTP + Cytidine <=> dUDP + CMP (R02372). Catalysed by uridine kinase: Uck, l(2)k01209.
  P1,P4-Bis(5'-uridyl) tetraphosphate => UTP. P1,P4-Bis(5'-uridyl) tetraphosphate + H2O <=> UTP + UMP (R00969, EC 3.6.1.17). Catalysed by bis(5'-nucleosidyl)-tetraphosphatase: Apf (122399812).
  Pseudouridine => Pseudouridine 5'-phosphate. ATP + Pseudouridine <=> ADP + Pseudouridine 5'-phosphate (R03315, EC 2.7.1.83). Catalysed by pseudouridylate synthase / pseudouridine kinase: 122403669.

This pathway is Pyrimidine metabolism - Colletes gigas.
KEGG pathway cgig00240
Class: Metabolism > Nucleotide metabolism

## Modules complete in this genome
  Pyrimidine degradation, uracil => beta-alanine, thymine => 3-aminoisobutanoate (M00046)
  Pyrimidine ribonucleotide biosynthesis, UMP => UDP/UTP,CDP/CTP (M00052)
  Deoxyribonucleotide biosynthesis, ADP/GDP/CDP/UDP => dATP/dGTP/dCTP/dUTP (M00053)
